Pathway: DNA replication - Streptococcus gallolyticus UCN34
KEGG pathway sga03030
Organism: Streptococcus gallolyticus UCN34 (Prokaryotes > Bacteria > Bacilli > Streptococcus)
Projected from a reference pathway through KEGG orthologs, so not all of it need apply to this organism.
Class: Genetic Information Processing > Replication and repair

Genes:
  GALLO_1969: putative DNA polymerase III epsilon subunit [K02342; EC 2.7.7.7]
  dnaE (GALLO_0988): DNA polymerase III, subunit alpha [K02337; EC 2.7.7.7]
  polC (GALLO_0209): DNA polymerase III (alpha subunit) [K03763; EC 2.7.7.7]
  dnaX (GALLO_0764): DNA polymerase III, gamma and tau subunits [K02343; EC 2.7.7.7]
  holB (GALLO_1753): DNA polymerase III delta' subunit [K02341; EC 2.7.7.7]
  holA (GALLO_0661): hypothetical DNA polymerase III subunit delta [K02340; EC 2.7.7.7]
  dnaN (GALLO_0002): DNA polymerase III (beta subunit) [K02338; EC 2.7.7.7]
  dnaC (GALLO_2234): replicative DNA helicase DnaC [K02314; EC 5.6.2.3]
  dnaG (GALLO_1385): DNA primase [K02316; EC 2.7.7.101]
  ssbB (GALLO_0108): single-strand DNA-binding protein [K03111]
  GALLO_0285: putative single strand binding protein [K03111]
  ssbA (GALLO_1911): single-strand DNA-binding protein [K03111]
  rnhB (GALLO_1099): ribonuclease HII [K03470; EC 3.1.26.4]
  rnhC (GALLO_1948): ribonuclease HIII [K03471; EC 3.1.26.4]
  polA (GALLO_2109): DNA polymerase I [K02335; EC 2.7.7.7]
  ligA (GALLO_0779): DNA ligase (NAD-dependent) [K01972; EC 6.5.1.2]
